Cationic antimicrobial peptide (CAMP) resistance - Fontisphaera persica
KEGG pathway fpes01503
Organism: Fontisphaera persica (Prokaryotes > Bacteria > Verrucomicrobiota > Fontisphaera)
Genes are placed on KEGG's reference pathway by orthology. The organism may not use every step.
Class: Human Diseases > Drug resistance: antimicrobial

Cationic antimicrobial peptides (CAMPs) play an important role in host defense against microbial infection and are key components of the innate immune response. These are found among all classes of life ranging from prokaryotes to humans. In addition to the natural peptides, thousands of synthetic variants have been produced. CAMPs weaken the integrity of the bacterial inner and outer membranes and subsequently kill bacterial cells. On the other hand, bacteria have developed a number of mechanisms against CAMPs. These resistance mechanisms include decreased affinity to CAMPs by substitution of anionic cell surface constituents with cationic molecules; biosynthesis and crosslinking of cell envelope components; external trapping mechanisms that bind or neutralize the CAMPs by direct secretion of proteins, or the release of CAMPs binding molecules from the host cell surface; membrane efflux pumps; and production of peptidases.

## Interactions and regulation (reference wiring, genes placed by orthology)
- NXS98_01345 [acrA]/NXS98_14840 [acrA]/NXS98_16970 [acrA] binds NXS98_01350 [acrB]/NXS98_14835 [acrB]/NXS98_16965 [acrB].
- The complex of NXS98_01345 [acrA]/NXS98_14840 [acrA]/NXS98_16970 [acrA] + NXS98_01350 [acrB]/NXS98_14835 [acrB]/NXS98_16965 [acrB] binds NXS98_03165 [tolC]/NXS98_08935 [tolC]/NXS98_12035 [tolC].
- lpxA activates KDO2-lipid A.

## Genes
- NXS98_03140: N-acetylmuramoyl-L-alanine amidase [K01448; EC 3.5.1.28]
- NXS98_05765: trypsin-like peptidase domain-containing protein [K04771; EC 3.4.21.107]
- NXS98_09015: trypsin-like peptidase domain-containing protein [K04771; EC 3.4.21.107]
- NXS98_12140: DegQ family serine endoprotease [K04771; EC 3.4.21.107]
- NXS98_13830: peptidylprolyl isomerase [K03767; EC 5.2.1.8]
- NXS98_01345: efflux RND transporter periplasmic adaptor subunit [K03585]
- NXS98_14840: efflux RND transporter periplasmic adaptor subunit [K03585]
- NXS98_16970: efflux RND transporter periplasmic adaptor subunit [K03585]
- NXS98_01350: efflux RND transporter permease subunit [K18138]
- NXS98_14835: efflux RND transporter permease subunit [K18138]
- NXS98_16965: efflux RND transporter permease subunit [K18138]
- NXS98_03165: TolC family protein [K12340]
- NXS98_08935: TolC family protein [K12340]
- NXS98_12035: TolC family protein [K12340]
- lpxA (NXS98_00445): acyl-ACP--UDP-N-acetylglucosamine O-acyltransferase [K00677; EC 2.3.1.129]
- lpxA (NXS98_07910): acyl-ACP--UDP-N-acetylglucosamine O-acyltransferase [K00677; EC 2.3.1.129]
